Galactose metabolism in Candidatus Gastranaerophilales bacterium MH 37 & HUM 20 / Melainabacteria sp. 35 41 (metagenomic species pangenome msp_0782)
Subsystem of Gut microbiome atlas model msp_0782, a genome-scale metabolic model of Candidatus Gastranaerophilales bacterium MH 37 & HUM 20 / Melainabacteria sp. 35 41 (metagenomic species pangenome msp_0782). It holds 3 reactions.
The model file names no subsystems; reactions are grouped by the subsystem or pathway that their identifiers have in BiGG, VMH, KEGG or MetaCyc, so a group may be only a fragment of its pathway.

reaction | equation | compartment | EC | gene rule | PMID
UDPglucose 4-epimerase | UDP-glucose ⇌ UDP-galactose | cytosol | 5.1.3.2 | - | -
UDP-D-galactopyranose furanomutase | UDP-galactose ⇌ UDP-D-galacto-1,4-furanose | cytosol | 5.4.99.9 | - | -
UDPglucose:alpha-D-galactose-1-phosphate uridylyltransferase | UDP-glucose + D-Galactose 1-phosphate ⇌ UDP-galactose + Glucose-1-phosphate | cytosol | 2.7.7.12 | - | -